Dimethylallyl diphosphate biosynthesis in Pseudomonas baltica

Class: Isoprenoid biosynthesis. Proteins placed by automatic annotation (unreviewed entries).

Sub-pathway: dimethylallyl diphosphate from (2E)-4-hydroxy-3-methylbutenyl diphosphate
Step 1 of 1: 4-hydroxy-3-methylbut-2-enyl diphosphate reductase (EC 1.17.7.4). Genes: ispH (H7993_18020, A0A7X1G864)
  dimethylallyl diphosphate + 2 oxidized [2Fe-2S]-[ferredoxin] + H2O = (2E)-4-hydroxy-3-methylbut-2-enyl diphosphate + 2 reduced [2Fe-2S]-[ferredoxin] + 2 H(+) [RHEA:24825]
  isopentenyl diphosphate + 2 oxidized [2Fe-2S]-[ferredoxin] + H2O = (2E)-4-hydroxy-3-methylbut-2-enyl diphosphate + 2 reduced [2Fe-2S]-[ferredoxin] + 2 H(+) [RHEA:24488]
